Ectoine biosynthesis in Thalassolituus oleivorans MIL-1

Class: Amine and polyamine biosynthesis. Proteins placed by automatic annotation (unreviewed entries).

Sub-pathway: L-ectoine from L-aspartate 4-semialdehyde
Step 1 of 3: diaminobutyrate--2-oxoglutarate transaminase (EC 2.6.1.76). Genes: TOL_3541 (M5E9E2)
  L-2,4-diaminobutanoate + 2-oxoglutarate = L-aspartate 4-semialdehyde + L-glutamate [RHEA:11160]
Step 2 of 3: diaminobutyrate acetyltransferase (EC 2.3.1.178). Genes: ectA (TOL_3542, M5DVP2)
  L-2,4-diaminobutanoate + acetyl-CoA = (2S)-4-acetamido-2-aminobutanoate + CoA + H(+) [RHEA:16901]
Step 3 of 3: ectoine synthase (EC 4.2.1.108). Genes: ectC (TOL_3540, M5DWH5)
  (2S)-4-acetamido-2-aminobutanoate = L-ectoine + H2O [RHEA:17281]
